Phenylalanine metabolism - Chryseobacterium gallinarum
KEGG pathway cgn00360
Organism: Chryseobacterium gallinarum (Prokaryotes > Bacteria > Bacteroidota > Chryseobacterium)
Projected from a reference pathway through KEGG orthologs, so not all of it need apply to this organism.
Class: Metabolism > Amino acid metabolism

## Phenylacetate degradation, phenylaxetate => acetyl-CoA/succinyl-CoA (module M00878, partly present)
(1) Phenylacetic acid => Phenylacetyl-CoA. ATP + Phenylacetic acid + CoA <=> AMP + Diphosphate + Phenylacetyl-CoA (R02539, EC 6.2.1.30). Catalysed by phenylacetate-CoA ligase: OK18_06295, OK18_10885.
(2) Phenylacetyl-CoA => 2-(1,2-Epoxy-1,2-dihydrophenyl)acetyl-CoA. Phenylacetyl-CoA + Oxygen + NADPH + H+ <=> 2-(1,2-Epoxy-1,2-dihydrophenyl)acetyl-CoA + H2O + NADP+ (R09838, EC 1.14.13.149). Catalysed by ring-1,2-phenylacetyl-CoA epoxidase subunit PaaA: paaA (OK18_10895); ring-1,2-phenylacetyl-CoA epoxidase subunit PaaB: paaB (OK18_10900); ring-1,2-phenylacetyl-CoA epoxidase subunit PaaC: OK18_10905; ring-1,2-phenylacetyl-CoA epoxidase subunit PaaD: OK18_10910; ring-1,2-phenylacetyl-CoA epoxidase subunit PaaE: OK18_10890, OK18_18060.
(3) 2-(1,2-Epoxy-1,2-dihydrophenyl)acetyl-CoA <=> 2-Oxepin-2(3H)-ylideneacetyl-CoA (R09837, EC 5.3.3.18). Catalysed by 2-(1,2-epoxy-1,2-dihydrophenyl)acetyl-CoA isomerase: OK18_10915.
(4) 2-Oxepin-2(3H)-ylideneacetyl-CoA => 3-Oxo-5,6-dehydrosuberyl-CoA semialdehyde. 2-Oxepin-2(3H)-ylideneacetyl-CoA + H2O <=> 3-Oxo-5,6-dehydrosuberyl-CoA semialdehyde (R09836, EC 3.3.2.12). Catalysed by oxepin-CoA hydrolase / 3-oxo-5,6-dehydrosuberyl-CoA semialdehyde dehydrogenase: OK18_10960.
(5) 3-Oxo-5,6-dehydrosuberyl-CoA semialdehyde => 3-Oxo-5,6-dehydrosuberyl-CoA. 3-Oxo-5,6-dehydrosuberyl-CoA semialdehyde + NADP+ + H2O <=> 3-Oxo-5,6-dehydrosuberyl-CoA + NADPH + H+ (R09820, EC 1.2.1.91). Catalysed by oxepin-CoA hydrolase / 3-oxo-5,6-dehydrosuberyl-CoA semialdehyde dehydrogenase: OK18_10960.
(6) 3-Oxo-5,6-dehydrosuberyl-CoA => 5-Carboxy-2-pentenoyl-CoA. 3-Oxo-5,6-dehydrosuberyl-CoA + CoA <=> 5-Carboxy-2-pentenoyl-CoA + Acetyl-CoA (R09839, EC 2.3.1.223). Catalysed by 2-(1,2-epoxy-1,2-dihydrophenyl)acetyl-CoA isomerase: OK18_10915.
(7) 5-Carboxy-2-pentenoyl-CoA => (3S)-3-Hydroxyadipyl-CoA. Reaction R06942. No gene is listed for this step.
(8) (3S)-3-Hydroxyadipyl-CoA => 3-Oxoadipyl-CoA. (3S)-3-Hydroxyadipyl-CoA + NAD+ <=> 3-Oxoadipyl-CoA + NADH + H+ (R06941, EC 1.1.1.157). Catalysed by 3-hydroxybutyryl-CoA dehydrogenase: OK18_10920, OK18_20190.
(9) 3-Oxoadipyl-CoA => Succinyl-CoA. Reaction R00829. No gene is listed for this step.

## Further reactions
  Phenylacetyl-CoA => Phenylacetic acid. Phenylacetyl-CoA + H2O <=> Phenylacetic acid + CoA (R09840, EC 3.1.2.-). Catalysed by acyl-CoA thioesterase: OK18_10930.
  Phenylpyruvate <=> L-Phenylalanine. L-Phenylalanine + 2-Oxoglutarate <=> Phenylpyruvate + L-Glutamate (R00694, EC 2.6.1.1, 2.6.1.9). Catalysed by aspartate aminotransferase: OK18_03310, OK18_16665, OK18_18335; histidinol-phosphate aminotransferase: OK18_17755.
  Phenylpyruvate => 2-Hydroxyphenylacetate. Phenylpyruvate + Oxygen <=> 2-Hydroxyphenylacetate + CO2 (R01372, EC 1.13.11.27). Catalysed by 4-hydroxyphenylpyruvate dioxygenase: OK18_12570.
  L-Phenylalanine => 2-Phenylacetamide. L-Phenylalanine + Oxygen <=> 2-Phenylacetamide + CO2 (R00698, EC 1.11.1.21). Catalysed by catalase-peroxidase: OK18_03225.
